# Klebsiella africana FF1019

Carbohydrate-active enzymes of this genome, by CAZy family (locus or protein name [GenBank protein]).
Taxonomy ID: 2489010
Lineage: cellular organisms; Bacteria; Pseudomonadati; Pseudomonadota; Gammaproteobacteria; Enterobacterales; Enterobacteriaceae; Klebsiella
Glycoside Hydrolases (GH) in 61 proteins; GlycosylTransferases (GT) in 51 proteins; Polysaccharide Lyases (PL) in 1 proteins; Carbohydrate Esterases (CE) in 5 proteins; Carbohydrate-Binding Modules (CBM) in 13 proteins

GH1 (8): KU660_05330 [USB42183.1]; KU660_03915 (BglA) [USB41920.1]; KU660_07810 (AscB) [USB42634.1]; KU660_16810 [USB39685.1]; KU660_06435 [USB42381.1]; KU660_04335 [USB41994.1]; KU660_05245 [USB42166.1]; KU660_11075 [USB43207.1]
GH2 (1): KU660_13100 [USB38993.1]
GH3 (2): KU660_15510 (NagZ) [USB39441.1]; KU660_07850 (BglX) [USB42642.1]
GH4 (5): KU660_14620 [USB39275.1]; KU660_23120 [USB40834.1]; KU660_00455 [USB41271.1]; KU660_00080 [USB41204.1]; KU660_12705 [USB43506.1]
GH5+CBM35 (1): KU660_05240 [USB42165.1]
GH8 (2): KU660_01150 [USB41402.1]; KU660_01190 (BcsZ) [USB41410.1]
GH13 (4): KU660_00920 [USB41359.1]; KU660_22385 (TreC) [USB40696.1]; KU660_11725 [USB43328.1]; KU660_08630 (AmyA) [USB42780.1]
GH18 (1): KU660_14790 [USB39309.1]
GH23 (5): KU660_03655 (MltC) [USB43550.1]; KU660_21360 (SltY) [USB40514.1]; KU660_23415 [USB40889.1]; KU660_09260 (EmtA) [USB42889.1]; KU660_06130 (MltF) [USB42321.1]
GH23+CBM50+CBM50 (1): KU660_20120 (MltD) [USB40286.1]
GH24 (1): KU660_15030 [USB39350.1]
GH31 (2): KU660_24780 [USB41127.1]; KU660_00445 (YicI) [USB41269.1]
GH32 (2): KU660_04275 [USB43560.1]; KU660_18570 [USB39997.1]
GH36 (1): KU660_24625 [USB41097.1]
GH37 (2): KU660_09280 [USB42893.1]; KU660_01250 [USB41422.1]
GH42 (2): KU660_22565 [USB40731.1]; KU660_19025 [USB40080.1]
GH43 (2): KU660_08125 [USB42693.1]; KU660_20700 [USB40386.1]
GH43+CBM91 (2): KU660_03080 [USB41765.1]; KU660_22095 [USB40642.1]
GH53 (1): KU660_19030 [USB40081.1]
GH77 (1): KU660_01675 (MalQ) [USB41502.1]
GH78 (2): KU660_11470 [USB43283.1]; KU660_11795 [USB43340.1]
GH102 (1): KU660_04705 (MltA) [USB42062.1]
GH103 (1): KU660_05410 (MltB) [USB42199.1]
GH105 (1): KU660_08805 [USB42807.1]
GH186 (2): KU660_15720 (MdoG) [USB39478.1]; KU660_11155 [USB43223.1]
GHnc (3): KU660_14310 [USB39218.1]; KU660_00925 [USB41360.1]; KU660_15555 (YceG) [USB39449.1]
GT2 (15): KU660_08115 [USB42691.1]; KU660_01180 (BcsA) [USB41408.1]; KU660_00750 [USB41327.1]; KU660_00675 [USB41312.1]; KU660_19955 [USB40256.1]; KU660_08120 [USB42692.1]; KU660_08700 [USB42790.1]; KU660_08190 [USB42706.1]; KU660_15715 (MdoH) [USB39477.1]; KU660_08200 [USB42708.1]; KU660_01130 (BcsA) [USB41398.1]; KU660_23070 (PgaC) [USB40824.1]; KU660_00685 [USB41314.1]; KU660_01370 (ArnC) [USB41444.1]; KU660_08980 [USB42841.1]
GT4 (6): KU660_00695 [USB41316.1]; KU660_19960 [USB40257.1]; KU660_08130 [USB42694.1]; KU660_08195 [USB42707.1]; KU660_19965 [USB40258.1]; KU660_00690 [USB41315.1]
GT5 (1): KU660_01625 (GlgA) [USB41492.1]
GT9 (5): KU660_00700 (RfaQ) [USB41317.1]; KU660_00710 [USB41319.1]; KU660_00730 (RfaF) [USB41323.1]; KU660_00725 (RfaC) [USB41322.1]; KU660_14895 [USB43667.1]
GT14 (1): KU660_08135 [USB42695.1]
GT19 (1): KU660_20275 (LpxB) [USB40309.1]
GT20 (1): KU660_08790 (OtsA) [USB42804.1]
GT26 (1): KU660_24165 (RffM) [USB41015.1]
GT28 (1): KU660_20800 (MurG) [USB40406.1]
GT30 (1): KU660_00680 (WaaA) [USB41313.1]
GT35 (3): KU660_16055 [USB39540.1]; KU660_01670 (MalP) [USB41501.1]; KU660_01630 (GlgP) [USB41493.1]
GT51 (4): KU660_06295 (PbpC) [USB42354.1]; KU660_02550 (MtgA) [USB41667.1]; KU660_01775 (MrcA) [USB41521.1]; KU660_20430 (MrcB) [USB40338.1]
GT56 (1): KU660_24175 [USB41017.1]
GT73 (1): KU660_00720 [USB41321.1]
GT83 (1): KU660_01385 (ArnT) [USB41447.1]
GT111+GT8 (1): KU660_08180 [USB42704.1]
GT119 (2): KU660_20805 (FtsW) [USB40407.1]; KU660_17785 (MrdB) [USB39849.1]
GT120 (1): KU660_24170 (WzyE) [USB41016.1]
GT121 (1): KU660_00715 [USB41320.1]
GT124 (1): KU660_08110 [USB42690.1]
GTnc (1): KU660_08140 [USB42696.1]
PL22 (1): KU660_04245 [USB41978.1]
CE4 (1): KU660_12015 (PuuE) [USB43379.1]
CE4+GH153 (1): KU660_23065 (PgaB) [USB40823.1]
CE8 (1): KU660_17120 [USB39744.1]
CE9 (1): KU660_17625 (NagA) [USB39827.1]
CE11 (1): KU660_20770 (LpxC) [USB40400.1]
CBM34+GH13 (1): KU660_19475 (MalZ) [USB40168.1]
CBM41+CBM48+GH13 (1): KU660_20450 (PulA) [USB40341.1]
CBM48+GH13 (2): KU660_01615 (GlgX) [USB41490.1]; KU660_01610 (GlgB) [USB41489.1]
CBM50 (4): KU660_03985 [USB41933.1]; KU660_08895 (MepM) [USB42825.1]; KU660_05080 (NlpD) [USB42134.1]; KU660_12335 (LysM) [USB43438.1]